Organism: Pan troglodytes

Receptors in cell-cell communication lists:
- NTSR1: listed by ConnectomeDB2025; inferred from the human pair; PMID 10930533, 11559354, 11801734, 11811984, 1331689, 16087676, 1694443
- NTSR2: listed by ConnectomeDB2025; inferred from the human pair; PMID 11801734, 9851594

Ligand: NTS